244447 (GEMsforTrophicLevels): Exchange/demand reactions (part 2 of 2)
Organism: Cynoglossus semilaevis
1648 reactions.

Boundary reactions, extracellular, both ways: Isolecyl-Aspartate; Isolecyl-Glutaminyl-Glutamate; Isolecyl-Glycyl-Arginine; Isolecyl-Prolyl-Lysine; Isolecyl-Seryl-Arginine; Isolecyl-Tryptophanyl-Tyrosine; Leucyl-Alanyl-Arginine; Leucyl-Asparaginyl-Aspartate; Leucyl-Aspartyl-Lysine; Leucyl-Leucyl-Tryptophan; Leucyl-Proline; Leucyl-Prolyl-Arginine; Leucyl-Seryl-Tryptophan; Leucyl-Tryptophan; Leucyl-Tryptophanyl-Arginine; Leucyl-Tyrosyl-Tyrosine; Leucyl-Valine; Lysyl-Arginyl-Leucine; Lysyl-Cysteinyl-Histidine; Lysyl-Glutaminyl-Phenylalanine; Lysyl-Glutamyl-Glutamate; Lysyl-Lysyl-Lysine; Lysyl-Phenylalanyl-Isoleucine; Lysyl-Tryptophanyl-Arginine; Lysyl-Tyrosyl-Isoleucine; Lysyl-Valyl-Phenylalanine; Lysyl-Valyl-Tryptophan; Methionyl-Arginyl-Leucine; Methionyl-Asparaginyl-Tyrosine; Methionyl-Glutaminyl-Tyrosine; Methionyl-Glycyl-Arginine; Methionyl-Histidyl-Lysine; Methionyl-Methionyl-Isoleucine; Methionyl-Phenylalanyl-Arginine; Methionyl-Tryptophanyl-Phenylalanine; Phenylalanyl-Asparaginyl-Methionine; Phenylalanyl-Aspartate; Phenylalanyl-Glutaminyl-Phenylalanine; Phenylalanyl-Leucine; Phenylalanyl-Leucyl-Aspartate; Phenylalanyl-Leucyl-Histidine; Phenylalanyl-Lysyl-Alanine; Phenylalanyl-Lysyl-Proline; Phenylalanyl-Phenylalanine; Phenylalanyl-Phenylalaninyl-Asparagine; Phenylalanyl-Phenylalaninyl-Threonine; Phenylalanyl-Prolyl-Arginine; Phenylalanyl-Seryl-Tryptophan; Phenylalanyl-Threonyl-Lysine; Phenylalanyl-Tryptophanyl-Leucine; Phenylalanyl-Tyrosine; Phenylalanyl-Tyrosinyl-Glutamine; Phenylalanyl-Tyrosinyl-Lysine; Prolyl-Arginyl-Aspartate; Prolyl-Arginyl-Cysteine; Prolyl-Asparaginyl-Cysteine; Prolyl-Cysteine; Prolyl-Glutaminyl-Proline; Prolyl-Glutamatsyl-Lysine; Prolyl-Histidine; Prolyl-Histidyl-Tyrosine; Prolyl-Leucyl-Arginine; Prolyl-Lysyl-Proline; Prolyl-Phenylalanine; Prolyl-Prolyl-Arginine; Prolyl-Prolyl-Proline; Prolyl-Tryptophanyl-Lysine; Prolyl-Tryptophanyl-Threonine; Prolyl-Valyl-Glutamine; Seryl-Arginyl-Alanine; Seryl-Arginyl-Tryptophan; Seryl-Cysteinyl-Arginine; Seryl-Glycyl-Glutamate; Seryl-Lysyl-Histidine; Seryl-Phenylalanyl-Lysine; Seryl-Tryptophanyl-Histidine; Threonyl-Arginyl-Tyrosine; Threonyl-Asparaginyl-Tyrosine; Threonyl-Glutaminyl-Glutamate; Threonyl-Glutaminyl-Tyrosine; Threonyl-Histidinyl-Histidine; Threonyl-Isoleucyl-Arginine; Threonyl-Methionyl-Arginine; Threonyl-Phenylalanyl-Arginine; Threonyl-Seryl-Arginine; Threonyl-Threonyl-Arginine; Threonyl-Tyrosyl-Methionine; Tryptophanyl-Alanyl-Proline; Tryptophanyl-Arginyl-Alanine; Tryptophanyl-Aspartyl-Aspartate; Tryptophanyl-Glutaminyl-Glutamine; Tryptophanyl-Glutamyl-Glycine; Tryptophanyl-Glutamyl-Leucine; Tryptophanyl-Glutamyl-Proline; Tryptophanyl-Glutamyl-Tyrosine; Tryptophanyl-Glycyl-Leucine; Tryptophanyl-Glycyl-Phenylalanine; Tryptophanyl-Glycyl-Valine; Tryptophanyl-Histidyl-Methionine; Tryptophanyl-Isoleucyl-Lysine; Tryptophanyl-Isoleucyl-Tryptophan; Tryptophanyl-Leucyl-Valine; Tryptophanyl-Lysine; Tryptophanyl-Methionyl-Arginine; Tryptophanyl-Methionyl-Valine; Tryptophanyl-Phenylalanine; Tryptophanyl-Prolyl-Glycine; Tryptophanyl-Prolyl-Leucine; Tryptophanyl-Prolyl-Valine; Tryptophanyl-Seryl-Tyrosine; Tryptophanyl-Threonyl-Glutamate; Tryptophanyl-Threonyl-Isoleucine; Tryptophanyl-Threonyl-Tyrosine; Tryptophanyl-Tyrosyl-Glutamine; Tryptophanyl-Tyrosyl-Tyrosine; Tryptophanyl-Valyl-Aspartate; Tyrosyl-Alanine; Tyrosyl-Alaninyl-Phenylalanine; Tyrosyl-Arginyl-Glutamate; Tyrosyl-Arginyl-Serine; Tyrosyl-Aspartyl-Arginine; Tyrosyl-Cysteinyl-Glycine; Tyrosyl-Cysteinyl-Threonine; Tyrosyl-Glutamate; Tyrosyl-Leucyl-Arginine; Tyrosyl-Phenylalanyl-Tyrosine; Tyrosyl-Threonine; Tyrosyl-Tryptophanyl-Phenylalanine; Tyrosyl-Tyrosine; Tyrosyl-Valyl-Methionine; Valyl-Arginyl-Glycine; Valyl-Histidyl-Asparagine; Valyl-Leucyl-Phenylalanine; Valyl-Lysyl-Tyrosine; Valyl-Phenylalanyl-Arginine; Valyl-Prolyl-Tryptophan; Valyl-Seryl-Arginine; Valyl-Tryptophanyl-Phenylalanine; Valyl-Tryptophanyl-Valine; Valyl-Valine; Tryptophanyl-Glycyl-Aspartate; SM pool; Hexanoate (N-C6:0); L-Homocystine; core 4; F1alpha; D-Galactosamine; glcnac-alpha-1,4-core 1; Menaquinone-10; Menaquinone-11.
Boundary reactions, extracellular, both ways: Menaquinone-7; Menaquinone-9; de-Fuc form of PA6 (wo peptide linkage); lipoamide; N-acetylgalactosamine; N-acetylneuraminate; creatine-phosphate; cis-aconitate; azelaic acid; phosphatidate-LD-TAG pool; O-methylhippurate; glycogenin G4G4; 3alpha,7alpha-dihydroxy-5beta-cholestanate; 3alpha,7alpha,12alpha-trihydroxy-5beta-cholestanate; 5beta-cholestane-3alpha,7alpha,26-triol; 7alpha-hydroxycholest-4-en-3-one; 7alpha,12alpha-dihydroxycholest-4-en-3-one; 7-Ketolithocholate; 2-oxobutyrate; Glutarate; D-gluconic acid; fumarate; Glycylleucine; Glycyl-Phenylalanine; Glycylproline; malate; PPi; indoleacetate; NH4+; galactitol; D-glucarate; glucuronate; maltohexaose; putrescine; spermidine; xanthine; 4-hydroxybenzoate; 3,4-dihydroxyphenylacetate; Menaquinone-8; Indole; Methanethiol; phenylpyruvate; tyramine; 2-hydroxyphenylacetate; lanosterol; vanillylmandelate; glyoxalate; 2-methylbutyrylglycine; 3-methylcrotonoylglycine; isovalerylglycine; N-Acetyl-Tyrosine; Succinylacetone; Vanil-Lactate; N-Acetylvanilalanine; 2-Hydroxy-3-Methyl-Valerate; 2-Hydroxy-Isovalerate; 2-Methyl-3-Hydroxy-Butyrate; 2-Methyl-3-Hydroxy-Valerate; 3-Hydroxy-3-Methyl-Glutarate; 3-Methyl-Glutaconate; 3-Methyl-Glutarate; Propionyl-Glycine; Mevalonate-Lactone; Tiglyl Glycine; 3-Hydroxy-Glutarate; Glutaconate; 3-Hydroxyisovaleric Acid; 3-Hydroxy-Adipate; 3-Hydroxy-Sebacic Acid; 3-Hydoxy-Suberic Acid; 5-Hydroxyhexanoic Acid; 7-Hydroxy-Octanoate; Ethylmalonic Acid; Hexanoyl-Glycine; Methyl-Succinate; Suberyl-Glycine; 4-Hydroxy-Butyrate; 2-Hydroxy-Isocaproate; 2-Hydroxy-Glutarate; 7Z,10Z-Hexadecadienoic Acid; (Z,Z,Z)-7,10,13-Hexadecatrienoic Acid; Trans-Delta-2-Heptadecanoic Acid; Trans,Cis,Cis-2,11,14-Eicosatrienoic Acid; 5,8,11,14,17-Eicosapentenoic Acid; isobutyrylglycine; N-acetyl-L-cysteine; 4-coumarate; succinate semialdehyde; 15(R)-HEPE; ecgonine-methyl ester; 12-hydroxy-arachidonate; 18-hydroxy-arachidonate; squalene; 5-guanidino-2-oxopentanoate; 4-androstene-3,17-dione; dehydroepiandrosterone; 16alpha-hydroxydehydroepiandrosterone; 5alpha-androstane-3,17-dione; 5alpha-androstane-3alpha,17beta-diol; estrone; 2-hydroxyestrone; 2-hydroxyestradiol-17beta; 2-methoxyestrone; 2-methoxyestradiol-17beta; 21-hydroxyallopregnanolone; 11-deoxycortisol; 11-deoxycorticosterone; pregnenolone; allopregnanolone; 17alpha-hydroxyprogesterone; 17alpha-hydroxypregnenolone; 5alpha-pregnane-3,20-dione; cholesterol-ester-palm; pregnenolone sulfate; 17alpha-hydroxypregnenolone sulfate; 24-hydroxycholesterol; 26-hydroxycholesterol; 25-hydroxycholesterol; desmosterol; cholesterol-sulfate; 3-iodo-L-tyrosine; 3,5-diiodo-L-tyrosine; 13-cis-retinoate; 9-cis-retinoate; 2,5-dihydroxybenzoate; 3,4-dihydroxymandelate; formyl-N-acetyl-5-methoxykynurenamine; peroxynitrite; (18R)-HEPE; 5(S)-HEPE; 5,15-DiHETE; 15-deoxy-prostaglandin J2; 11-dehydro-thromboxane B2; 4-hydroxy-2-nonenal; homocysteine-thiolactone; gamma-glutamyl-cysteine; N8-acetylspermidine; 5-methoxytryptophol; melatonin; 6-hydroxymelatonin; tryptamine; picolinic acid; N-methylsalsolinol; salsolinol; uroporphyrin I; N-methylhistamine; porphobilinogen; 1,3-diaminopropane; methylamine; propane-1,2-diol.
Boundary reactions, extracellular, both ways: S-adenosylmethioninamine; L-xylulose; D-xylulose; malonic-dialdehyde; sphingosine; hexadecenoylcarnitine(9); imidazole-4-acetate; 5-hydroxytryptophol; 5,10-methylene-THF; protoporphyrin; aminoacetone; quinonoid dihydrobiopterin; sphinganine; selenomethionine; N1-acetylspermidine; calcitriol; pristanic acid; 12,13-hydroxyoctadec-9(z)-enoate; 9,10-hydroxyoctadec-12(Z)-enoate; fructose-1,6-bisphosphate; cocaine; 5-amino-2-oxopentanoic acid; Very Low Density Lipoprotein; Intermediate Density Lipoprotein; Low Density Lipoprotein; High Density Lipoprotein; apoB100; apoC1; apoC2; apoC3; apoE; Dopamine 4-O-Sulphate; Dopamine-4-O-Glucuronide; Dopamine-3-O-Glucuronide; 4-S-Glutathionyl-5,6-Dihydroxyindoline; 5-S-Cysteinyldopamine; 5-S-glutathionyl-dopamine; 6,7-dihydroxy-1,2,3,4-tetrahydroisoquinoline; 1,2-dehydrosalsolinol; GD3; glucosylceramide pool; GM3; CMP-N-acetylneuraminate; GD2; GD1a; 3,4-Dihydroxyphenylethanol; 12-Dehydrocholic acid; 12-Oxodeoxycholic acid; 12oxo-3alpha,7alpha-Dihydroxy-5beta-cholan-24-oic acid; 3-Dehydrochenodeoxychollyc acid; 7oxo-3alpha-hydroxy-5beta-cholan-24-oic acid; 3-Dehydrocholic acid; 3oxo-7alpha,12alpha-Dihydroxy-5beta-cholan-24-oic acid; 3-dehydro-Deoxycholate; 3-dehydro-Lithocholate; 7-Dehydrochenodeoxycholic acid; 7oxo-3alpha-hydroxy-5beta-cholan-24-oic acid; 7-Dehydrocholic acid; 7-Oxodeoxycholic acid; 7oxo-3alpha,12alpha-Dihydroxy-5beta-cholan-24-oic acid; Cholic acid-24glucuronide, CA-24G; Cholic acid 3-sulfate; Chenodeoxycholic acid-24glucuronide, CDCA-24G; Chenodeoxycholic acid-3glucuronide, CDCA-3G; Coprostanol; Deoxycholic acid-24glucuronide, CDA-24G; Deoxycholic acid-3glucuronide, CDA-3G; Deoxycholic acid 3-sulfate; Glycocholic acid 3-sulfate; Glycochenodeoxycholic acid 3-sulfate; Glycodeoxycholic acid 3-sulfate; Glycoursodeoxycholic acid 3-sulfate; Hyocholic acid-24glucuronide, HCA-24G; Hyocholic acid-6glucuronide, HCA-6G; Hyodeoxycholic acid-24glucuronide, HDCA-24G; Hyodeoxycholic acid-6glucuronide, HDCA-6G; Hyocholic acid; gamma-Muricholate; Isochenodeoxycholic acid; 3beta,7alpha-Dihydroxy-5beta-cholanic acid; Isochenodeoxycholic acid; 3beta,7alpha,12alpha-Trihydroxy-5beta-cholanic acid; Lithocholic acid-24glucuronide, CDCA-24G; Lithocholic acid-3glucuronide, CDCA-3G; Lithocholic acid 3-sulfate; Taurocholic acid 3-sulfate; Taurochenodeoxycholic acid 3-sulfate; Taurodeoxycholic acid 3-sulfate; Taurohyocholic acid; N-(3alpha,6alpha,7alpha-Trihydroxy-5beta-cholan-24-oyl)taurine; Tauroursodeoxycholic acid 3-sulfate; Ursocholic acid; 3alpha,7beta,12alpha-Trihydroxy-5beta-cholan-24-oic acid; 3alpha,7beta,12alpha-Trihydroxy-5beta-cholanic acid; 7beta-Hydroxyisocholic acid; 7-Epicholic acid; Ursodeoxycholic acid 3-sulfate; 12-HT or M-VI, 12-hydroxy tacrolimus; 13,31-O-Didesmethyl-tacrolimus; 13-O-desmethyl tacrolimus, 13-DMT or M-I; 1,4-Dihydroxy-midazolam; 13,15-O-didesmethyl tacrolimus; 15,31-O-Didesmethyl-tacrolimus; 15-DMT or M-III, 15-O-desmethyl tacrolimus; 1-hydroxy S-ibuprofen; 1-hydroxy S-ibuprofen-glucuronide; 1'-OH-midazolam-glucuronide; 1'-OH-midazolam; 2-hydroxy-atorvastatin-acid / ortho-hydroxy-atorvastatin acid; 2-hydroxy-atorvastatin-acyl-glucuronide; 2-hydroxy-atorvastatin-lactone / ortho-hydroxy-atorvastatin lactone; 2-hydroxy-atorvastatin-lactone-glucuronide; 2-hydroxy-R-ibuprofen; 2-hydroxy-S-ibuprofen; 2-hydroxy S-ibuprofen-glucuronide; 31-DMT or M-II, 31-O-desmethyl tacrolimus; 3'-alpha,5'beta-dihydroxy-pravastatin / 3'-alpha5'beta6'beta-trihydroxy pravastatin; 3',5'-dihydrodiol-simvastatin-lactone form; 3-hydroxy R-ibuprofen; 3-hydroxy S-ibuprofen; 3-hydroxy S-ibuprofen-glucuronide; 3''-hydroxy-lovastatin acid form; 3'-S-hydroxy-pravastatin; 3'-S-hydroxy-pravastatin-tetranor; 3'-hydroxy-simvastatin-acid form; 3-alpha-iso-pravastatin; 3-hydroxy-acetaminophen; 4-beta-OH-gliclazide; 4-hydroxy-atorvastatin-acid / para-hydroxy-atorvastatin acid; 4-hydroxy-atorvastatin-lactone / para-hydroxy-atorvastatin lactone; 4-OH-midazolam-glucuronide; 4-OH-midazolam; 3-keto-5,6,-dihydroxy-pravastatin; 5,6-epoxy-3-alpha-iso-pravastatin; 5-hydroxy-fluvastatin; 5-hydroxy-fluvastatin-glucuronide; 6-alpha-OH-gliclazide; 6-beta-OH-gliclazide; 6-beta-OH-gliclazide-glucuronide; 6'-beta-carboxy-simvastatin-acid form; 6-epipravastatin; 6'-beta-hydroxy-lovastatin lactone form; 6'-beta-hydroxy-methyl-simvastatin-acid form; 6'-beta-hydroxy simvastatin acid; 6'-exomethylene-lovastatin-acid form; 6'-exomethylene-lovastatin lactone form; 6-hydroxy-fluvastatin; 6-hydroxy-fluvastatin-glucuronide; 7-alpha-OH-gliclazide; 7-beta-OH-gliclazide; 7-beta-OH-gliclazide-glucuronide; 7-hydroxy-3-alpha-iso-pravastatin; acetaminophen/paracetamol; Acetaminophen glucuronide; acetaminophen-glutathione-conjugate; allopurinol; AM19 (cyclosporine); AM1A4N (cyclosporine); AM1Ac (cyclosporine); AM1A (cyclosporine); AM1AL (cyclosporine); AM1c4N9 (cyclosporine); AM1c9 (cyclosporine); AM1c (cyclosporine); AM1c-glucuronide (cyclosporine).
Boundary reactions, extracellular, both ways: AM1 (cyclosporine); AM4N9 (cyclosporine); AM4N (cyclosporine); AM9 (cyclosporine); atorvastatin-acid; atorvastatin-lactone; R-carboxy ibuprofen; S-carboxy ibuprofen; S-carboxy ibuprofen glucuronide; carboxy-gliclazide; cerivastatin; cerivastatin-M1; cerivastatin-M23; cerivastatin-M24; cyclosporine; cyclosporine-sulphate; cysteine-conjugate-acetaminophen; deoxy-fluvastatin-dinor; N-desisopropyl-fluvastatin; dehydro-gliclazide; desacyl dehydro-pravastatin; 31-O-Desmethyl,19-Hydroxy,37, 39-Epoxy-tacrolimus; fluvastatin; des-isopropyl-dihydro-fluvastatin-tetranor; des-isopropyl-dihydro-fluvastatin-tetranor-glucuronide; glucuronide-conjugate of 3-methoxy-acetaminophen; Gliclazide; glucuronide-thiomethyl-acetaminophen conjugate; ibuprofen-R; ibuprofen-S; ibuprofen acyl glucuronide; 3'-hydroxy-iso-delta-4',5'-hydroxy acid form of lovastatin; Losartan-E3174/ losartan-M6; Losartan; Losartan-N1-glucuronide; Losartan-M1; Losartan-M2; Losartan-M4 (glucuronide derivative); Losartan-M5; Losartan-N2-glucuronide / Losartan-M7; lovastatin lactone form; Midazolam; Midazolam-glucuronide; acetaminophen-mercapturate-conjugate/N-acetyl-cysteine-acetaminophen; Methyl-hydroxy-gliclazide; N-desmethyl-rosuvastatin; acid metabolite of nifedipine; lactone form of nifedipine; Nitropyridine metabolite of nifedipine; hydroxy metabolite of nifedipine; oxypurinol; oxypurinol-1-riboside; oxypurinol-7-riboside; des-isoproylpropionic-acid-fluvastatin; pitavastatin; pitavastatin-lactone; pitavastatin-M3; pravastatin; pravastatin glucuronide; rosuvastatin; rosuvastatin-5S-lactone; sulphate-conjugate-3-methoxy-acetaminophen; simvastatin lactone form; simvastatin dihydroxy acid form; sulphate-conjugate of thiomethyl-acetaminophen; sulphate-conjugate-acetaminophen; Tacrolimus; taurine conjugate of S-ibuprofen; threo-isomer of fluvastain; trans-lactone-fluvastatin; Torasemide; Torasemide-M1; Torasemide-M3; Torasemide-M5; triol metabolite of pravastatin; thiomethyl-sulphoxide-acetaminophen-glucuronide; thiomethyl-sulphoxide-acetaminophen-sulphate; 1-alpha,25-dihydroxyvitamin D2; 2-arachidonoylglycerol; TAG-chylomicron pool; 1,2-diacylglycerol-chylomicron pool; fatty acid-chylomicron pool; 1-acylglycerol-chylomicron pool; 1,2-diacylglycerol-VLDL pool; fatty acid-VLDL pool; 1-acylglycerol-VLDL pool; fatty acid-uptake pool; (10Z)-heptadecenoic acid; (11Z,14Z)-eicosadienoic acid; (11Z,14Z,17Z)-eicosatrienoic acid; (13Z)-eicosenoic acid; (13Z)-octadecenoic acid; (13Z,16Z)-docosadienoic acid; (7Z)-octadecenoic acid; (7Z)-tetradecenoic acid; 10,13,16,19-docosatetraenoic acid; 10,13,16-docosatriynoic acid; 12,15,18,21-tetracosatetraenoic acid; 13,16,19-docosatrienoic acid; 7-palmitoleic acid; 8,11-eicosadienoic acid; 9-eicosenoic acid; 9-heptadecylenic acid; cis-cetoleic acid; henicosanoic acid; mead acid; nonadecylic acid; physeteric acid; tricosanoic acid; tridecylic acid; ximenic acid; activation-ppara; bile-PC pool; carbonate; retinyl palmitate; Li+; guanidine; metformin; quinidine; Mg2+; Cu2+; cimetidine; biomass; 20-hydroxy-arachidonate; chenodiol; LacCer pool; Chylomicron Lipoprotein; steroids; xenobiotics; arachidonate derivatives; 1,2-diacylglycerol-LD-PC pool; N-formyl-L-glutamate; alpha-muricholic acid; beta-muricholic acid; dehydrocholic acid; tauro-alpha-muricholic acid; omega-muricholic acid; taurohyocholic acid; glycohyocholic acid; glycohyodeoxycholic acid; glycodehydrocholic acid; hyocholic acid; tauro-omega-muricholic acid; tauro-beta-muricholic acid; murideoxycholic acid; taurodehydrocholic acid; tauro-hyodeoxycholic acid.